Nitrate reduction (assimilation) in Stutzerimonas kirkiae

Class: Nitrogen metabolism. Proteins placed by automatic annotation (unreviewed entries).

Other members. Genes: DNJ96_07475 (A0A4Q9RAX3)
